L-isoleucine biosynthesis in Luteibacter pinisoli

Class: Amino-acid biosynthesis. Proteins placed by automatic annotation (unreviewed entries).

Sub-pathway: L-isoleucine from 2-oxobutanoate
Step 1 of 4: acetolactate synthase (EC 2.2.1.6). Genes: ilvN (FIV34_19515, A0A4Y5Z7E3), ilvB (FIV34_19510, A0A4Y5ZCH5)
  2 pyruvate + H(+) = (2S)-2-acetolactate + CO2 [RHEA:25249]
Step 2 of 4: ketol-acid reductoisomerase (NADP(+)) (EC 1.1.1.86); ketol-acid reductoisomerase [NAD(P)(+)] (EC 1.1.1.383). Genes: ilvC (FIV34_19505, A0A4Y5Z6V0)
  (2R)-2,3-dihydroxy-3-methylbutanoate + NADP(+) = (2S)-2-acetolactate + NADPH + H(+) [RHEA:22068]
  (2R,3R)-2,3-dihydroxy-3-methylpentanoate + NADP(+) = (S)-2-ethyl-2-hydroxy-3-oxobutanoate + NADPH + H(+) [RHEA:13493]
Step 3 of 4: dihydroxy-acid dehydratase (EC 4.2.1.9). Genes: ilvD (FIV34_19500, A0A4Y5Z893)
  (2R)-2,3-dihydroxy-3-methylbutanoate = 3-methyl-2-oxobutanoate + H2O [RHEA:24809]
  (2R,3R)-2,3-dihydroxy-3-methylpentanoate = (S)-3-methyl-2-oxopentanoate + H2O [RHEA:27694]
Step 4 of 4: branched-chain-amino-acid transaminase (EC 2.6.1.42). Genes: ilvE (FIV34_19480, A0A4Y5Z8D0)
  L-leucine + 2-oxoglutarate = 4-methyl-2-oxopentanoate + L-glutamate [RHEA:18321]
  L-valine + 2-oxoglutarate = 3-methyl-2-oxobutanoate + L-glutamate [RHEA:24813]
  L-isoleucine + 2-oxoglutarate = (S)-3-methyl-2-oxopentanoate + L-glutamate [RHEA:24801]
Step 4 of 4: branched-chain-amino-acid transaminase (EC 2.6.1.42). Genes: ilvE (FIV34_03160, A0A4Y5YZ40)
  L-isoleucine + 2-oxoglutarate = (S)-3-methyl-2-oxopentanoate + L-glutamate [RHEA:24801]
  L-leucine + 2-oxoglutarate = 4-methyl-2-oxopentanoate + L-glutamate [RHEA:18321]
  L-valine + 2-oxoglutarate = 3-methyl-2-oxobutanoate + L-glutamate [RHEA:24813]
